Organism: Nematostella vectensis. Proteins placed by automatic annotation (unreviewed entries).

Other members. Genes: NEMVEDRAFT_v1g110742 (A7SAC0)

Pathway: phosphatidylcholine biosynthesis (phospholipid metabolism) in Nematostella vectensis.
